Carbohydrate-active enzymes of one genome, by CAZy family (locus or protein name [GenBank protein]).
Glycoside Hydrolases (GH) in 590 proteins; GlycosylTransferases (GT) in 691 proteins; Polysaccharide Lyases (PL) in 24 proteins; Carbohydrate Esterases (CE) in 86 proteins; Auxiliary Activitys (AA) in 83 proteins; Carbohydrate-Binding Modules (CBM) in 170 proteins

GT8
  MAZEB_11.1915 [CAL9133350.1]
  MAZEB_11.522 [CAL9130776.1]
  MAZEB_03.2849 (fragment) [CAL9116460.1]
  MAZEB_05.1601 [CAL9101536.1]
  MAZEB_03.1032 (fragment) [CAL9113212.1]
  MAZEB_06.2211 [CAL9094905.1]
  MAZEB_05.1262 [CAL9100904.1]
  MAZEB_03.1034 [CAL9113216.1]
  MAZEB_10.645 [CAL9119191.1]
  MAZEB_09.3272 [CAL9090673.1]
  MAZEB_04.190 [CAL9071718.1]
  MAZEB_03.1079 [CAL9113296.1]
  MAZEB_05.1389 (fragment) [CAL9101136.1]
  MAZEB_10.1887 [CAL9121455.1]
  MAZEB_09.2665 [CAL9089740.1]
  MAZEB_04.1592 (fragment) [CAL9074262.1]
  MAZEB_04.1973 [CAL9074942.1]
  MAZEB_10.698 [CAL9119293.1]
  MAZEB_07.2651 [CAL9129041.1]
  MAZEB_10.3209 [CAL9123917.1]
  MAZEB_08.3387 [CAL9110248.1]
  MAZEB_04.2393 [CAL9075730.1]
  MAZEB_04.4455 [CAL9078253.1]
  MAZEB_05.159 [CAL9098872.1]
  MAZEB_07.60 [CAL9124320.1]
  MAZEB_02.154 [CAL9135713.1]
  MAZEB_03.1901 (fragment) [CAL9114801.1]
  MAZEB_02.251 [CAL9135881.1]
  MAZEB_04.1594 [CAL9074266.1]
  MAZEB_11.1520 [CAL9132608.1]
  MAZEB_09.2898 [CAL9090166.1]
  MAZEB_06.3423 [CAL9096962.1]
  MAZEB_11.2260 [CAL9133986.1]
  MAZEB_06.3925 [CAL9097415.1]
  MAZEB_03.583 [CAL9112370.1]
  MAZEB_11.2051 (fragment) [CAL9133602.1]
  MAZEB_05.70 [CAL9098708.1]
  MAZEB_02.2573 [CAL9138881.1]
  MAZEB_08.1818 (fragment) [CAL9108079.1]
  MAZEB_04.4357 [CAL9078070.1]
  MAZEB_07.2013 [CAL9127839.1]
  MAZEB_05.2184 [CAL9102594.1]
  MAZEB_04.3009 [CAL9076818.1]
  MAZEB_06.356 [CAL9091509.1]
  MAZEB_11.2023 [CAL9133550.1]
  MAZEB_08.1817 (fragment) [CAL9108077.1]
  MAZEB_04.2520 [CAL9075964.1]
  MAZEB_10.3187 [CAL9123879.1]
  MAZEB_01.606 [CAL9080899.1]
  MAZEB_08.1218 [CAL9106998.1]
  MAZEB_05.782 [CAL9100020.1]
  MAZEB_07.2053 [CAL9127911.1]
  MAZEB_03.1108 [CAL9113352.1]
  MAZEB_02.1618 [CAL9137898.1]
  MAZEB_06.264 [CAL9091335.1]
  MAZEB_05.2442 [CAL9103017.1]
  MAZEB_07.342 [CAL9124759.1]
  MAZEB_11.719 [CAL9131142.1]
  MAZEB_03.930 [CAL9113018.1]
  MAZEB_09.702 [CAL9086124.1]
  MAZEB_03.2890 [CAL9116499.1]
  MAZEB_03.2043 [CAL9115061.1]
  MAZEB_06.1255 [CAL9093151.1]
  MAZEB_07.674 [CAL9125375.1]
  MAZEB_08.1461 (fragment) [CAL9107454.1]
  MAZEB_08.2903 [CAL9109807.1]
  MAZEB_11.2513 [CAL9134454.1]
  MAZEB_06.1454 [CAL9093507.1]
  MAZEB_11.2489 [CAL9134412.1]
  MAZEB_06.3122 [CAL9096557.1]
  MAZEB_11.434 [CAL9130695.1]
  MAZEB_04.3404 [CAL9077179.1]
  MAZEB_08.2937 [CAL9109837.1]
  MAZEB_11.1585 [CAL9132728.1]
  MAZEB_08.3078 [CAL9109960.1]
  MAZEB_07.2099 [CAL9127999.1]
GT10
  MAZEB_02.17 [CAL9135493.1]
  MAZEB_06.2949 [CAL9096245.1]
  MAZEB_08.901 [CAL9106394.1]
  MAZEB_06.2947 [CAL9096241.1]
  MAZEB_10.2129 [CAL9121903.1]
  MAZEB_06.2948 [CAL9096243.1]
  MAZEB_05.1943 [CAL9102150.1]
  MAZEB_06.2788 [CAL9095937.1]
GT13
  MAZEB_10.934 [CAL9119743.1]
GT14
  MAZEB_03.2494 [CAL9115893.1]
  MAZEB_09.591 [CAL9085924.1]
  MAZEB_10.2196 [CAL9122023.1]
  MAZEB_04.2425 [CAL9075792.1]
  MAZEB_10.209 [CAL9118433.1]
  MAZEB_10.3361 [CAL9124183.1]
  MAZEB_06.739 [CAL9092207.1]
  MAZEB_07.1773 [CAL9127409.1]
  MAZEB_02.1188 [CAL9137490.1]
  MAZEB_07.2246 [CAL9128277.1]
  MAZEB_03.748 [CAL9112678.1]
  MAZEB_10.2908 [CAL9123367.1]
  MAZEB_01.122 (fragment) [CAL9080009.1]
  MAZEB_02.967 [CAL9137204.1]
  MAZEB_08.2801 [CAL9109711.1]
  MAZEB_05.2836 [CAL9103378.1]
GT16
  MAZEB_02.1632 [CAL9137910.1]
  MAZEB_04.4394 [CAL9078139.1]
GT17
  MAZEB_06.1473 [CAL9093537.1]
  MAZEB_09.755 [CAL9086228.1]
  MAZEB_11.1889 [CAL9133304.1]
  MAZEB_10.1834 [CAL9121363.1]
  MAZEB_08.2984 [CAL9109878.1]
  MAZEB_06.3200 [CAL9096711.1]
  MAZEB_04.4271 [CAL9077994.1]
  MAZEB_07.108 [CAL9124363.1]
GT19
  MAZEB_09.1643 [CAL9087880.1]
GT20
  MAZEB_07.1677 [CAL9127237.1]
  MAZEB_09.581 [CAL9085906.1]
  MAZEB_01.1251 [CAL9082081.1]
  MAZEB_07.1156 [CAL9126277.1]
  MAZEB_08.2466 [CAL9109269.1]
  MAZEB_09.572 [CAL9085890.1]
  MAZEB_07.2801 [CAL9129319.1]
  MAZEB_08.2906 [CAL9109810.1]
  MAZEB_08.1133 [CAL9106836.1]
  MAZEB_10.1553 [CAL9120865.1]
  MAZEB_09.1615 (fragment) [CAL9087830.1]
  MAZEB_08.840 (fragment) [CAL9106282.1]
  MAZEB_05.2132 [CAL9102494.1]
  MAZEB_06.1749 [CAL9094039.1]
  MAZEB_08.987 [CAL9106558.1]
  MAZEB_10.2569 [CAL9122731.1]
  MAZEB_06.3000 [CAL9096337.1]
GT21
  MAZEB_05.2914 (fragment) [CAL9103453.1]
  MAZEB_03.116 (fragment) [CAL9111532.1]
GT22
  MAZEB_06.1727 [CAL9093995.1]
  MAZEB_11.63 [CAL9130346.1]
  MAZEB_03.2340 [CAL9115615.1]
GT24
  MAZEB_05.1500 [CAL9101354.1]
GT28
  MAZEB_01.705 [CAL9081073.1]
  MAZEB_09.2956 [CAL9090266.1]
  MAZEB_04.1374 [CAL9073884.1]
  MAZEB_09.920 [CAL9086546.1]
  MAZEB_05.2646 [CAL9103205.1]
  MAZEB_07.2219 [CAL9128227.1]
GT29
  MAZEB_06.1605 [CAL9093773.1]
  MAZEB_06.2379 [CAL9095207.1]
  MAZEB_03.3604 [CAL9117148.1]
  MAZEB_08.3427 [CAL9110286.1]
  MAZEB_10.1708 [CAL9121143.1]
  MAZEB_01.2175 [CAL9082998.1]
  MAZEB_09.152 [CAL9085110.1]
  MAZEB_07.3043 [CAL9129765.1]
  MAZEB_03.3445 [CAL9117008.1]
  MAZEB_03.770 [CAL9112720.1]
GT30
  MAZEB_03.2646 [CAL9116177.1]
GT31
  MAZEB_09.3311 (fragment) [CAL9090710.1]
  MAZEB_06.491 [CAL9091749.1]
  MAZEB_05.2053 [CAL9102354.1]
  MAZEB_09.1049 [CAL9086778.1]
  MAZEB_06.3542 [CAL9097074.1]
  MAZEB_10.2558 [CAL9122711.1]
  MAZEB_06.3374 [CAL9096914.1]
  MAZEB_08.2032 [CAL9108475.1]
  MAZEB_06.768 [CAL9092259.1]
  MAZEB_05.489 [CAL9099480.1]
  MAZEB_05.1644 [CAL9101626.1]
  MAZEB_11.1480 [CAL9132532.1]
  MAZEB_04.115 [CAL9071576.1]
  MAZEB_09.2631 (fragment) [CAL9089674.1]
  MAZEB_08.2427 [CAL9109199.1]
  MAZEB_11.1414 (fragment) [CAL9132412.1]
  MAZEB_11.1451 [CAL9132478.1]
  MAZEB_10.2559 [CAL9122713.1]
  MAZEB_08.2540 [CAL9109405.1]
  MAZEB_02.382 [CAL9136133.1]
  MAZEB_05.2698 [CAL9103252.1]
  MAZEB_08.1114 [CAL9106804.1]
  MAZEB_03.1178 [CAL9113480.1]
  MAZEB_11.350 [CAL9130617.1]
  MAZEB_02.61 [CAL9135565.1]
  MAZEB_06.2696 (fragment) [CAL9095771.1]
  MAZEB_09.1387 [CAL9087398.1]
  MAZEB_03.832 [CAL9112838.1]
  MAZEB_08.1117 [CAL9106808.1]
  MAZEB_04.3448 [CAL9077220.1]
  MAZEB_04.60 [CAL9071474.1]
  MAZEB_08.1116 [CAL9106806.1]
  MAZEB_04.2164 [CAL9075300.1]
  MAZEB_10.2358 [CAL9122331.1]
  MAZEB_09.2780 [CAL9089946.1]
  MAZEB_06.2170 [CAL9094843.1]
  MAZEB_07.24 [CAL9124285.1]
  MAZEB_08.1111 (fragment) [CAL9106800.1]
  MAZEB_11.1705 [CAL9132954.1]
  MAZEB_04.4439 [CAL9078223.1]
  MAZEB_10.2557 [CAL9122709.1]
  MAZEB_07.1470 [CAL9126867.1]
  MAZEB_09.1386 (fragment) [CAL9087396.1]
  MAZEB_05.2673 [CAL9103229.1]
  MAZEB_05.56 [CAL9098682.1]
GT32
  MAZEB_02.51 [CAL9135555.1]
GT33
  MAZEB_08.2293 [CAL9108957.1]
GT34
  MAZEB_10.1706 [CAL9121139.1]
  MAZEB_04.2685 [CAL9076268.1]
  MAZEB_03.3363 [CAL9116933.1]
  MAZEB_01.1890 [CAL9082736.1]
  MAZEB_11.2602 [CAL9134622.1]
  MAZEB_05.1612 [CAL9101558.1]
  MAZEB_03.2629 [CAL9116149.1]
  MAZEB_01.682 [CAL9081035.1]
  MAZEB_03.3364 [CAL9116934.1]
GT35
  MAZEB_06.3848 [CAL9097350.1]
  MAZEB_04.4356 [CAL9078069.1]
GT37
  MAZEB_09.1549 [CAL9087704.1]
  MAZEB_07.1669 [CAL9127221.1]
  MAZEB_07.1355 [CAL9126651.1]
  MAZEB_07.1360 [CAL9126661.1]
  MAZEB_10.2706 [CAL9122987.1]
  MAZEB_10.161 [CAL9118347.1]
  MAZEB_08.904 [CAL9106400.1]
  MAZEB_09.2970 [CAL9090292.1]
  MAZEB_09.1547 [CAL9087700.1]
  MAZEB_06.3448 [CAL9096986.1]
  MAZEB_09.2971 [CAL9090294.1]
  MAZEB_02.16 [CAL9135491.1]
  MAZEB_08.2436 [CAL9109217.1]
  MAZEB_07.1359 (fragment) [CAL9126659.1]
GT41
  MAZEB_03.1970 [CAL9114925.1]
  MAZEB_03.2614 [CAL9116123.1]
  MAZEB_01.1116 [CAL9081827.1]
GT43
  MAZEB_03.2277 [CAL9115495.1]
  MAZEB_03.183 [CAL9111658.1]
  MAZEB_11.40 [CAL9130326.1]
  MAZEB_11.2268 [CAL9134002.1]
  MAZEB_09.452 [CAL9085666.1]
  MAZEB_11.2446 [CAL9134334.1]
  MAZEB_05.1521 [CAL9101396.1]
  MAZEB_10.597 [CAL9119099.1]
  MAZEB_08.2006 [CAL9108429.1]
  MAZEB_05.3234 (fragment) [CAL9103746.1]
  MAZEB_07.2832 [CAL9129377.1]
  MAZEB_04.3141 [CAL9076940.1]
  MAZEB_03.965 (fragment) [CAL9113086.1]
  MAZEB_01.1009 [CAL9081631.1]
  MAZEB_09.1159 [CAL9086986.1]
  MAZEB_08.2217 [CAL9108815.1]
  MAZEB_04.3084 [CAL9076886.1]
  MAZEB_08.287 [CAL9105246.1]
  MAZEB_04.3265 [CAL9077054.1]
GT47
  MAZEB_06.2898 [CAL9096143.1]
  MAZEB_11.309 [CAL9130578.1]
  MAZEB_02.2294 [CAL9138628.1]
  MAZEB_11.2100 [CAL9133694.1]
  MAZEB_06.2813 [CAL9095985.1]
  MAZEB_01.2333 [CAL9083137.1]
  MAZEB_01.636 [CAL9080949.1]
  MAZEB_03.73 [CAL9111448.1]
  MAZEB_06.105 [CAL9091051.1]
  MAZEB_09.1107 [CAL9086888.1]
  MAZEB_07.2468 [CAL9128701.1]
  MAZEB_08.2042 [CAL9108495.1]
  MAZEB_09.161 [CAL9085126.1]
  MAZEB_11.233 [CAL9130505.1]
  MAZEB_03.1123 [CAL9113378.1]
  MAZEB_05.2508 [CAL9103080.1]
  MAZEB_05.1288 [CAL9100952.1]
  MAZEB_04.1097 [CAL9073384.1]
  MAZEB_07.2648 [CAL9129037.1]
  MAZEB_04.279 [CAL9071890.1]
  MAZEB_06.3977 [CAL9097465.1]
  MAZEB_01.2786 [CAL9083775.1]
  MAZEB_09.1967 [CAL9088490.1]
  MAZEB_03.1207 [CAL9113532.1]
  MAZEB_02.781 [CAL9136858.1]
  MAZEB_09.906 [CAL9086520.1]
  MAZEB_05.979 [CAL9100376.1]
  MAZEB_02.1201 [CAL9137502.1]
  MAZEB_03.2151 [CAL9115259.1]
  MAZEB_03.1286 [CAL9113684.1]
  MAZEB_06.2897 [CAL9096141.1]
  MAZEB_06.2417 [CAL9095275.1]
  MAZEB_11.190 [CAL9130462.1]
  MAZEB_01.1495 [CAL9082364.1]
  MAZEB_01.1494 [CAL9082363.1]
  MAZEB_03.2290 [CAL9115521.1]
  MAZEB_03.1349 [CAL9113806.1]
  MAZEB_05.3303 (fragment) [CAL9103808.1]
  MAZEB_06.1061 [CAL9092787.1]
  MAZEB_04.3769 [CAL9077521.1]
  MAZEB_08.1746 (fragment) [CAL9107953.1]
GT48
  MAZEB_05.2065 [CAL9102376.1]
  MAZEB_01.918 [CAL9081479.1]
  MAZEB_04.2930 [CAL9076726.1]
  MAZEB_05.1205 [CAL9100802.1]
  MAZEB_01.2202 [CAL9083024.1]
  MAZEB_03.1413 [CAL9113916.1]
  MAZEB_02.736 [CAL9136777.1]
  MAZEB_07.1708 [CAL9127291.1]
  MAZEB_04.140 [CAL9071624.1]
  MAZEB_10.2607 [CAL9122799.1]
  MAZEB_10.282 (fragment) [CAL9118565.1]
GT50
  MAZEB_05.20 (fragment) [CAL9098616.1]
GT51
  MAZEB_06.855 [CAL9092413.1]
GT57
  MAZEB_05.1306 (fragment) [CAL9100986.1]
  MAZEB_05.1305 (fragment) [CAL9100984.1]
  MAZEB_05.780 [CAL9100016.1]
GT58
  MAZEB_07.1821 (fragment) [CAL9127491.1]
  MAZEB_01.34 [CAL9079847.1]
GT59
  MAZEB_07.1572 [CAL9127037.1]
GT61
  MAZEB_09.67 [CAL9084946.1]
  MAZEB_09.68 [CAL9084948.1]
  MAZEB_11.1294 [CAL9132198.1]
  MAZEB_01.1517 [CAL9082385.1]
  MAZEB_04.3525 [CAL9077293.1]
  MAZEB_01.1519 [CAL9082387.1]
  MAZEB_06.1196 [CAL9093039.1]
  MAZEB_07.2342 [CAL9128465.1]
  MAZEB_07.1245 [CAL9126445.1]
  MAZEB_11.1978 [CAL9133472.1]
  MAZEB_09.66 [CAL9084944.1]
  MAZEB_01.1516 [CAL9082384.1]
  MAZEB_10.2728 [CAL9123031.1]
  MAZEB_02.964 (fragment) [CAL9137198.1]
  MAZEB_02.2619 [CAL9138921.1]
  MAZEB_03.1683 [CAL9114417.1]
  MAZEB_01.1518 [CAL9082386.1]
  MAZEB_02.1721 [CAL9137992.1]
  MAZEB_10.2203 [CAL9122037.1]
  MAZEB_08.1808 [CAL9108061.1]
  MAZEB_02.2620 [CAL9138922.1]
  MAZEB_03.2411 [CAL9115749.1]
  MAZEB_07.1244 [CAL9126443.1]
  MAZEB_10.2202 [CAL9122035.1]
  MAZEB_10.2204 [CAL9122039.1]
  MAZEB_03.1681 [CAL9114413.1]
  MAZEB_11.1293 [CAL9132196.1]
  MAZEB_04.3523 [CAL9077291.1]
  MAZEB_01.1752 [CAL9082607.1]
  MAZEB_08.1509 [CAL9107538.1]
  MAZEB_07.1246 [CAL9126447.1]
  MAZEB_10.2729 (fragment) [CAL9123033.1]
  MAZEB_04.3524 [CAL9077292.1]
  MAZEB_09.65 [CAL9084942.1]
  MAZEB_01.641 [CAL9080957.1]
  MAZEB_02.1722 [CAL9137993.1]
  MAZEB_11.1295 [CAL9132200.1]
  MAZEB_06.1198 [CAL9093043.1]
  MAZEB_05.2020 [CAL9102294.1]
  MAZEB_02.1720 [CAL9137991.1]
GT61+GT61
  MAZEB_01.1520 (fragment) [CAL9082388.1]
GT64
  MAZEB_10.2431 [CAL9122471.1]
  MAZEB_09.2666 [CAL9089742.1]
  MAZEB_03.543 [CAL9112298.1]
  MAZEB_03.1771 [CAL9114577.1]
  MAZEB_07.1543 [CAL9126985.1]
  MAZEB_02.23 [CAL9135505.1]
  MAZEB_09.1110 [CAL9086892.1]
GT66
  MAZEB_08.11 [CAL9104748.1]
  MAZEB_03.3532 (fragment) [CAL9117086.1]
  MAZEB_07.2812 [CAL9129339.1]
GT75
  MAZEB_01.751 [CAL9081161.1]
  MAZEB_04.4388 [CAL9078127.1]
  MAZEB_04.1587 [CAL9074252.1]
  MAZEB_08.3096 [CAL9109976.1]
  MAZEB_03.2895 [CAL9116504.1]
  MAZEB_08.2941 [CAL9109841.1]
  MAZEB_04.3420 [CAL9077195.1]
  MAZEB_07.46 [CAL9124307.1]
  MAZEB_10.1024 [CAL9119909.1]
  MAZEB_06.3489 [CAL9097024.1]
  MAZEB_06.3963 [CAL9097451.1]
  MAZEB_05.2905 [CAL9103444.1]
  MAZEB_02.1626 (fragment) [CAL9137905.1]
GT76
  MAZEB_01.1651 [CAL9082511.1]
GT77
  MAZEB_04.3682 (fragment) [CAL9077439.1]
  MAZEB_06.2880 [CAL9096109.1]
  MAZEB_11.645 [CAL9131002.1]
  MAZEB_05.1211 [CAL9100814.1]
  MAZEB_05.2880 [CAL9103421.1]
  MAZEB_05.2152 [CAL9102534.1]
  MAZEB_04.2563 [CAL9076048.1]
  MAZEB_04.3224 [CAL9077014.1]
  MAZEB_01.2811 [CAL9083821.1]
  MAZEB_11.647 (fragment) [CAL9131006.1]
  MAZEB_03.2316 [CAL9115571.1]
  MAZEB_02.73 [CAL9135589.1]
  MAZEB_01.2535 [CAL9083389.1]
  MAZEB_05.1707 [CAL9101746.1]
  MAZEB_01.2420 (fragment) [CAL9083207.1]
  MAZEB_04.3683 (fragment) [CAL9077440.1]
  MAZEB_11.646 [CAL9131004.1]
GT77+GT77
  MAZEB_04.2482 [CAL9075894.1]
  MAZEB_05.2153 [CAL9102536.1]
  MAZEB_04.2227 [CAL9075420.1]
  MAZEB_07.740 [CAL9125501.1]
  MAZEB_05.2154 [CAL9102538.1]
GT95
  MAZEB_06.3424 [CAL9096963.1]
  MAZEB_08.2320 (fragment) [CAL9109011.1]
  MAZEB_10.363 [CAL9118687.1]
GT96
  MAZEB_04.1996 (fragment) [CAL9074986.1]
GT106
  MAZEB_06.143 [CAL9091119.1]
  MAZEB_05.2695 [CAL9103249.1]
  MAZEB_06.2534 [CAL9095483.1]
  MAZEB_05.3281 [CAL9103787.1]
  MAZEB_08.543 [CAL9105716.1]
  MAZEB_06.563 [CAL9091877.1]
  MAZEB_10.3406 [CAL9124238.1]
  MAZEB_11.1927 (fragment) [CAL9133372.1]
  MAZEB_11.2493 [CAL9134418.1]
  MAZEB_09.1635 [CAL9087864.1]
  MAZEB_05.2237 [CAL9102698.1]
  MAZEB_10.1764 [CAL9121235.1]
  MAZEB_10.533 [CAL9118991.1]
  MAZEB_07.2241 [CAL9128267.1]
  MAZEB_03.1431 [CAL9113950.1]
  MAZEB_09.154 [CAL9085114.1]
  MAZEB_03.645 [CAL9112480.1]
  MAZEB_08.940 [CAL9106470.1]
  MAZEB_02.2381 [CAL9138705.1]
  MAZEB_10.1747 [CAL9121207.1]
  MAZEB_05.3176 [CAL9103693.1]
  MAZEB_09.1516 [CAL9087642.1]
  MAZEB_04.1039 [CAL9073272.1]
  MAZEB_05.501 [CAL9099502.1]
  MAZEB_08.800 [CAL9106204.1]
  MAZEB_02.2386 [CAL9138710.1]
  MAZEB_04.2800 [CAL9076480.1]
  MAZEB_08.2676 [CAL9109600.1]
  MAZEB_06.81 (fragment) [CAL9091003.1]
  MAZEB_09.1905 [CAL9088374.1]
  MAZEB_11.2409 [CAL9134264.1]
  MAZEB_07.2302 [CAL9128385.1]
  MAZEB_04.168 [CAL9071678.1]
  MAZEB_09.344 [CAL9085466.1]
  MAZEB_03.2768 [CAL9116381.1]
  MAZEB_07.757 [CAL9125533.1]
  MAZEB_08.2957 [CAL9109853.1]
  MAZEB_09.1270 [CAL9087198.1]
  MAZEB_08.1850 [CAL9108139.1]
  MAZEB_10.3357 [CAL9124177.1]
  MAZEB_02.1746 [CAL9138015.1]
  MAZEB_06.3878 [CAL9097377.1]
  MAZEB_04.3511 (fragment) [CAL9077280.1]
  MAZEB_08.42 [CAL9104810.1]
  MAZEB_04.3508 [CAL9077277.1]
  MAZEB_07.2102 [CAL9128005.1]
GT116
  MAZEB_06.791 [CAL9092299.1]
  MAZEB_06.2977 [CAL9096299.1]
  MAZEB_07.2811 [CAL9129337.1]
  MAZEB_03.282 [CAL9111830.1]
  MAZEB_10.944 [CAL9119763.1]
  MAZEB_04.1119 [CAL9073420.1]
  MAZEB_01.334 [CAL9080387.1]
  MAZEB_04.306 [CAL9071938.1]
  MAZEB_10.1007 [CAL9119875.1]
GTnc
  MAZEB_06.1222 [CAL9093089.1]
  MAZEB_08.3332 [CAL9110197.1]
  MAZEB_11.720 [CAL9131144.1]
  MAZEB_05.219 [CAL9098984.1]
  MAZEB_08.3057 [CAL9109941.1]
  MAZEB_07.2659 [CAL9129057.1]
  MAZEB_01.2539 (fragment) [CAL9083397.1]
  MAZEB_08.3296 [CAL9110161.1]
  MAZEB_01.2570 [CAL9083435.1]
  MAZEB_09.2034 [CAL9088606.1]
  MAZEB_01.317 [CAL9080353.1]
  MAZEB_07.803 [CAL9125619.1]
PL1
  MAZEB_03.1291 [CAL9113694.1]
  MAZEB_05.1616 [CAL9101566.1]
  MAZEB_08.89 [CAL9104888.1]
  MAZEB_07.494 [CAL9125041.1]
  MAZEB_04.2692 [CAL9076282.1]
  MAZEB_11.2162 [CAL9133806.1]
  MAZEB_08.183 [CAL9105070.1]
  MAZEB_10.3040 [CAL9123605.1]
  MAZEB_08.1590 [CAL9107693.1]
  MAZEB_07.922 [CAL9125847.1]
  MAZEB_06.3226 [CAL9096761.1]
  MAZEB_04.3773 [CAL9077525.1]
  MAZEB_06.293 [CAL9091391.1]
  MAZEB_06.731 [CAL9092193.1]
  MAZEB_11.227 [CAL9130499.1]
  MAZEB_10.2295 [CAL9122215.1]
  MAZEB_02.1966 [CAL9138221.1]
  MAZEB_04.3605 [CAL9077370.1]
  MAZEB_06.3762 [CAL9097268.1]
PL4
  MAZEB_01.1218 (fragment) [CAL9082015.1]
  MAZEB_09.2281 [CAL9089054.1]
  MAZEB_09.2282 [CAL9089056.1]
PL4+PL4
  MAZEB_01.1226 [CAL9082031.1]
PL4+PL4+PL4
  MAZEB_01.1224 [CAL9082027.1]
CE8
  MAZEB_08.2405 (fragment) [CAL9109167.1]
  MAZEB_02.2290 [CAL9138624.1]
  MAZEB_06.4013 (fragment) [CAL9097498.1]
  MAZEB_08.2350 [CAL9109065.1]
  MAZEB_08.1034 [CAL9106650.1]
  MAZEB_05.1411 [CAL9101178.1]
  MAZEB_09.1442 [CAL9087504.1]
  MAZEB_06.2300 [CAL9095067.1]
  MAZEB_10.3432 (fragment) [CAL9124259.1]
  MAZEB_07.3003 [CAL9129689.1]
  MAZEB_06.3326 [CAL9096869.1]
  MAZEB_03.2209 (fragment) [CAL9115371.1]
  MAZEB_05.122 [CAL9098804.1]
  MAZEB_06.1329 [CAL9093293.1]
  MAZEB_08.2489 [CAL9109311.1]
  MAZEB_05.2482 [CAL9103056.1]
  MAZEB_01.1475 [CAL9082346.1]
  MAZEB_06.4012 (fragment) [CAL9097497.1]
  MAZEB_02.153 [CAL9135711.1]
  MAZEB_10.697 [CAL9119291.1]
  MAZEB_10.1652 [CAL9121043.1]
  MAZEB_04.4453 [CAL9078249.1]
  MAZEB_02.669 [CAL9136653.1]
  MAZEB_09.1441 [CAL9087502.1]
  MAZEB_11.2530 [CAL9134486.1]
  MAZEB_10.414 [CAL9118773.1]
  MAZEB_08.2492 [CAL9109317.1]
  MAZEB_05.2570 [CAL9103137.1]
  MAZEB_07.1294 [CAL9126535.1]
  MAZEB_11.532 [CAL9130794.1]
  MAZEB_06.1667 [CAL9093893.1]
  MAZEB_03.1060 [CAL9113260.1]
  MAZEB_08.2490 [CAL9109313.1]
  MAZEB_11.1555 [CAL9132676.1]
  MAZEB_01.791 [CAL9081237.1]
  MAZEB_02.2165 [CAL9138506.1]
  MAZEB_03.1020 [CAL9113190.1]
  MAZEB_08.1033 [CAL9106648.1]
  MAZEB_04.3791 [CAL9077541.1]
  MAZEB_03.1061 [CAL9113262.1]
  MAZEB_06.3115 [CAL9096547.1]
  MAZEB_07.1295 [CAL9126537.1]
  MAZEB_08.1032 [CAL9106646.1]
  MAZEB_06.3025 [CAL9096379.1]
  MAZEB_08.3123 [CAL9110001.1]
  MAZEB_11.531 [CAL9130792.1]
  MAZEB_09.3011 [CAL9090372.1]
  MAZEB_05.2773 [CAL9103319.1]
  MAZEB_04.3496 [CAL9077266.1]
  MAZEB_08.2491 [CAL9109315.1]
  MAZEB_08.3578 [CAL9110423.1]
  MAZEB_04.2364 [CAL9075678.1]
  MAZEB_06.1 (fragment) [CAL9090863.1]
  MAZEB_03.1064 (fragment) [CAL9113268.1]
  MAZEB_07.1618 [CAL9127127.1]
  MAZEB_09.1445 [CAL9087510.1]
  MAZEB_04.2391 [CAL9075726.1]
  MAZEB_05.820 [CAL9100092.1]
  MAZEB_11.491 (fragment) [CAL9130748.1]
  MAZEB_03.1062 [CAL9113264.1]
  MAZEB_11.2019 [CAL9133542.1]
  MAZEB_11.2022 [CAL9133548.1]
  MAZEB_07.1186 [CAL9126331.1]
  MAZEB_11.1574 [CAL9132710.1]
  MAZEB_05.2489 [CAL9103063.1]
  MAZEB_08.1031 [CAL9106644.1]
CE11
  MAZEB_06.826 [CAL9092361.1]
CE13
  MAZEB_06.2337 [CAL9095137.1]
  MAZEB_03.1606 [CAL9114275.1]
  MAZEB_11.392 [CAL9130656.1]
  MAZEB_05.2169 [CAL9102566.1]
  MAZEB_02.2139 [CAL9138484.1]
  MAZEB_04.2279 [CAL9075522.1]
  MAZEB_04.2278 [CAL9075520.1]
  MAZEB_04.2288 (fragment) [CAL9075538.1]
  MAZEB_07.776 [CAL9125567.1]
  MAZEB_07.774 [CAL9125563.1]
  MAZEB_04.2287 [CAL9075536.1]
  MAZEB_06.2338 [CAL9095139.1]
  MAZEB_05.745 [CAL9099948.1]
  MAZEB_04.3234 [CAL9077024.1]
  MAZEB_07.773 [CAL9125561.1]
CEnc
  MAZEB_04.3649 [CAL9077408.1]
  MAZEB_01.440 [CAL9080587.1]
  MAZEB_11.1663 [CAL9132874.1]
  MAZEB_03.3504 (fragment) [CAL9117062.1]
AA1
  MAZEB_05.1570 [CAL9101480.1]
  MAZEB_04.2400 (fragment) [CAL9075742.1]
  MAZEB_09.1842 [CAL9088256.1]
  MAZEB_10.171 [CAL9118365.1]
  MAZEB_09.386 [CAL9085544.1]
  MAZEB_11.2405 [CAL9134256.1]
  MAZEB_06.4026 [CAL9097511.1]
  MAZEB_06.3852 [CAL9097353.1]
  MAZEB_06.722 [CAL9092177.1]
  MAZEB_03.1835 [CAL9114685.1]
  MAZEB_03.2479 [CAL9115863.1]
  MAZEB_06.3824 [CAL9097326.1]
  MAZEB_09.351 [CAL9085478.1]
  MAZEB_11.335 [CAL9130602.1]
  MAZEB_08.2190 [CAL9108763.1]
  MAZEB_01.1452 (fragment) [CAL9082323.1]
  MAZEB_09.3105 [CAL9090515.1]
  MAZEB_06.3872 [CAL9097371.1]
  MAZEB_06.3853 [CAL9097354.1]
  MAZEB_02.1915 [CAL9138173.1]
  MAZEB_08.616 [CAL9105858.1]
  MAZEB_09.354 [CAL9085484.1]
  MAZEB_01.2504 [CAL9083335.1]
AA2
  MAZEB_10.1752 [CAL9121217.1]
  MAZEB_06.3752 [CAL9097260.1]
  MAZEB_05.2220 [CAL9102666.1]
  MAZEB_06.2937 [CAL9096221.1]
  MAZEB_10.2901 [CAL9123353.1]
  MAZEB_02.2201 (fragment) [CAL9138540.1]
  MAZEB_07.2029 [CAL9127871.1]
  MAZEB_07.1601 [CAL9127095.1]
  MAZEB_01.345 (fragment) [CAL9080409.1]
  MAZEB_11.1012 [CAL9131680.1]
AA3
  MAZEB_08.1557 [CAL9107628.1]
  MAZEB_03.6 [CAL9111314.1]
  MAZEB_02.1091 [CAL9137398.1]
  MAZEB_05.320 (fragment) [CAL9099174.1]
AA5
  MAZEB_01.403 [CAL9080519.1]
  MAZEB_10.1530 [CAL9120829.1]
  MAZEB_08.25 [CAL9104776.1]
  MAZEB_07.1053 [CAL9126093.1]
  MAZEB_06.744 [CAL9092217.1]
  MAZEB_10.2410 (fragment) [CAL9122429.1]
  MAZEB_06.2955 [CAL9096257.1]
  MAZEB_03.2250 [CAL9115447.1]
AA6
  MAZEB_01.838 [CAL9081331.1]
  MAZEB_03.453 [CAL9112142.1]
  MAZEB_06.2188 [CAL9094875.1]
  MAZEB_05.3021 [CAL9103553.1]
  MAZEB_02.369 [CAL9136109.1]
  MAZEB_02.1127 [CAL9137432.1]
  MAZEB_07.11 [CAL9124272.1]
AAnc
  MAZEB_03.150 [CAL9111596.1]
  MAZEB_05.321 (fragment) [CAL9099176.1]
  MAZEB_09.1811 [CAL9088196.1]
  MAZEB_06.3932 [CAL9097422.1]
  MAZEB_11.1519 [CAL9132606.1]
  MAZEB_11.2490 [CAL9134414.1]
  MAZEB_07.945 [CAL9125891.1]
  MAZEB_09.506 (fragment) [CAL9085770.1]
  MAZEB_05.2321 [CAL9102846.1]
  MAZEB_06.4167 [CAL9097638.1]
  MAZEB_07.27 [CAL9124288.1]
  MAZEB_08.645 [CAL9105914.1]
  MAZEB_03.1974 [CAL9114933.1]
  MAZEB_05.1194 [CAL9100782.1]
  MAZEB_05.3031 [CAL9103563.1]
  MAZEB_04.1336 [CAL9073818.1]
  MAZEB_11.2249 [CAL9133966.1]
  MAZEB_04.2399 (fragment) [CAL9075740.1]
  MAZEB_04.534 [CAL9072348.1]
  MAZEB_05.781 [CAL9100018.1]
  MAZEB_05.3178 [CAL9103695.1]
  MAZEB_08.1967 [CAL9108361.1]
  MAZEB_11.383 [CAL9130648.1]
  MAZEB_04.3881 [CAL9077626.1]
  MAZEB_04.4043 [CAL9077779.1]
  MAZEB_10.3076 [CAL9123671.1]
  MAZEB_10.3019 [CAL9123565.1]
  MAZEB_02.250 [CAL9135879.1]
  MAZEB_03.929 [CAL9113016.1]
  MAZEB_05.432 [CAL9099382.1]
  MAZEB_10.644 [CAL9119189.1]
CBM18+CBM18+CBM18
  MAZEB_11.712 [CAL9131128.1]
CBM18+GH19
  MAZEB_09.239 [CAL9085268.1]
  MAZEB_05.1909 [CAL9102090.1]
  MAZEB_05.1908 [CAL9102088.1]
  MAZEB_05.1906 [CAL9102084.1]
  MAZEB_06.2446 [CAL9095323.1]
  MAZEB_05.1907 [CAL9102086.1]
  MAZEB_03.3063 [CAL9116653.1]
CBM18+GH19+GH19+GH19
  MAZEB_03.3062 [CAL9116654.1]
CBM20
  MAZEB_09.743 [CAL9086204.1]
  MAZEB_06.2689 [CAL9095757.1]
CBM20+CBM20+GH77
  MAZEB_08.722 [CAL9106060.1]
CBM43
  MAZEB_06.232 [CAL9091273.1]
  MAZEB_02.457 [CAL9136261.1]
  MAZEB_06.3105 [CAL9096531.1]
  MAZEB_01.809 [CAL9081273.1]
  MAZEB_07.2992 [CAL9129669.1]
  MAZEB_03.3316 [CAL9116889.1]
  MAZEB_09.716 [CAL9086152.1]
  MAZEB_04.1646 [CAL9074360.1]
  MAZEB_10.1268 (fragment) [CAL9120357.1]
  MAZEB_07.2862 [CAL9129435.1]
  MAZEB_06.3147 [CAL9096607.1]
  MAZEB_10.2723 [CAL9123021.1]
  MAZEB_06.1641 [CAL9093843.1]
  MAZEB_09.928 [CAL9086560.1]
  MAZEB_05.2838 [CAL9103380.1]
  MAZEB_04.2818 [CAL9076512.1]
  MAZEB_01.2274 [CAL9083085.1]
  MAZEB_10.2356 [CAL9122327.1]
  MAZEB_08.2946 [CAL9109846.1]
  MAZEB_03.3483 [CAL9117043.1]
  MAZEB_09.718 [CAL9086156.1]
  MAZEB_04.3413 [CAL9077188.1]
  MAZEB_03.1946 [CAL9114883.1]
  MAZEB_10.1677 [CAL9121087.1]
  MAZEB_04.4375 [CAL9078101.1]
  MAZEB_04.847 [CAL9072932.1]
  MAZEB_05.921 [CAL9100266.1]
  MAZEB_11.672 [CAL9131050.1]
  MAZEB_07.843 [CAL9125697.1]
  MAZEB_07.53 (fragment) [CAL9124313.1]
  MAZEB_04.1159 [CAL9073496.1]
  MAZEB_08.3477 [CAL9110330.1]
  MAZEB_11.1348 [CAL9132298.1]
  MAZEB_10.2720 [CAL9123015.1]
  MAZEB_05.1026 [CAL9100466.1]
CBM43+CBM43+CBM43
  MAZEB_04.2602 (fragment) [CAL9076118.1]
CBM45+CBM45
  MAZEB_01.1024 [CAL9081661.1]
  MAZEB_01.1332 [CAL9082212.1]
  MAZEB_01.1025 [CAL9081663.1]
  MAZEB_09.1592 [CAL9087784.1]
  MAZEB_03.1743 [CAL9114527.1]
CBM45+CBM45+GH13
  MAZEB_03.408 [CAL9112060.1]
CBM48
  MAZEB_03.2758 [CAL9116373.1]
  MAZEB_07.1270 [CAL9126493.1]
  MAZEB_07.1055 [CAL9126097.1]
  MAZEB_02.1421 [CAL9137716.1]
  MAZEB_08.674 [CAL9105970.1]
  MAZEB_05.1996 [CAL9102246.1]
  MAZEB_02.417 [CAL9136189.1]
  MAZEB_08.2040 [CAL9108491.1]
  MAZEB_03.658 [CAL9112506.1]
  MAZEB_01.2366 [CAL9083168.1]
  MAZEB_09.709 [CAL9086138.1]
  MAZEB_03.1348 [CAL9113804.1]
  MAZEB_08.2269 [CAL9108913.1]
  MAZEB_09.1115 [CAL9086902.1]
  MAZEB_08.2762 [CAL9109675.1]
  MAZEB_03.2974 [CAL9116574.1]
  MAZEB_11.2008 [CAL9133524.1]
  MAZEB_03.1779 (fragment) [CAL9114589.1]
  MAZEB_01.2363 [CAL9083165.1]
CBM48+CBM48+GH13
  MAZEB_06.1626 [CAL9093813.1]
CBM48+GH13
  MAZEB_06.1898 [CAL9094319.1]
  MAZEB_09.1423 [CAL9087468.1]
  MAZEB_06.998 [CAL9092673.1]
  MAZEB_09.1519 [CAL9087646.1]
  MAZEB_06.2770 [CAL9095905.1]
  MAZEB_04.521 [CAL9072322.1]
  MAZEB_05.1967 (fragment) [CAL9102190.1]
  MAZEB_06.1900 [CAL9094323.1]
CBM50
  MAZEB_11.1637 [CAL9132822.1]
  MAZEB_10.983 [CAL9119833.1]
  MAZEB_11.168 [CAL9130445.1]
  MAZEB_04.2902 [CAL9076672.1]
  MAZEB_02.1179 [CAL9137482.1]
  MAZEB_03.479 [CAL9112190.1]
  MAZEB_04.3462 [CAL9077232.1]
  MAZEB_04.152 [CAL9071648.1]
  MAZEB_06.1746 [CAL9094033.1]
  MAZEB_04.1001 [CAL9073208.1]
  MAZEB_11.1121 [CAL9131886.1]
CBM50+CBM50
  MAZEB_08.1583 [CAL9107679.1]
  MAZEB_04.2630 [CAL9076172.1]
CBM53+CBM53+CBM53+GT5
  MAZEB_11.1828 [CAL9133182.1]
  MAZEB_05.57 [CAL9098684.1]
CBM92
  MAZEB_08.1859 [CAL9108157.1]
CBM92+GH5
  MAZEB_07.2162 [CAL9128119.1]
  MAZEB_02.1752 [CAL9138021.1]
CBM95+GT92
  MAZEB_02.1642 [CAL9137920.1]
  MAZEB_08.2666 [CAL9109590.1]
  MAZEB_06.3357 [CAL9096897.1]
  MAZEB_09.1252 [CAL9087164.1]
CBMnc
  MAZEB_02.2013 [CAL9138281.1]
  MAZEB_02.1929 [CAL9138187.1]
  MAZEB_10.1030 [CAL9119921.1]
  MAZEB_06.2988 [CAL9096317.1]
  MAZEB_11.2438 [CAL9134318.1]
  MAZEB_08.637 [CAL9105900.1]
  MAZEB_03.162 [CAL9111620.1]
  MAZEB_03.687 [CAL9112558.1]
  MAZEB_09.433 [CAL9085630.1]
  MAZEB_04.4414 [CAL9078179.1]
  MAZEB_06.2987 [CAL9096315.1]
  MAZEB_02.1928 [CAL9138186.1]
  MAZEB_05.3247 [CAL9103756.1]
  MAZEB_08.1616 [CAL9107737.1]
  MAZEB_08.2248 [CAL9108873.1]
  MAZEB_09.295 [CAL9085378.1]
  MAZEB_07.1752 [CAL9127369.1]
  MAZEB_04.2875 [CAL9076618.1]
CBMnc+CBMnc
  MAZEB_10.2163 [CAL9121965.1]
  MAZEB_07.382 [CAL9124831.1]
  MAZEB_11.1573 [CAL9132708.1]
  MAZEB_02.1647 [CAL9137925.1]
  MAZEB_04.3440 [CAL9077214.1]
CBMnc+CBMnc+CBMnc+CBMnc+CBMnc+GH10
  MAZEB_01.1913 [CAL9082756.1]
CBMnc+CBMnc+GH10
  MAZEB_09.984 [CAL9086658.1]
CBMnc+GH10
  MAZEB_05.1176 [CAL9100752.1]
  MAZEB_01.675 [CAL9081023.1]
CBMnc+GH10+CBMnc+GH10+CBMnc+GH10+CBMnc+GH10
  MAZEB_01.676 [CAL9081025.1]

Together, these records describe Musa acuminata var. zebrina (part 2 of 2).